Organism: Candidatus Caldarchaeum subterraneum, genome GCA_000270325.1 (Nitrososphaerota); 9 of 16 orthologous groups of one pathway present.

- GltA, Citrate synthase (COG0372; EC 2.3.3.16): CSUB_C0888 (BAJ50745.1, 364 aa), CSUB_C1647 (BAJ51498.1, 380 aa)
  oxaloacetate + acetyl-CoA + H2O = citrate + CoA + H(+)
- AcnA, Aconitase A (COG1048; EC 4.2.1.3): CSUB_C0779 (BAJ50637.1, 909 aa)
  citrate = D-threo-isocitrate
- LeuB, Isocitrate dehydrogenase (COG0473; EC 1.1.1.42): CSUB_C0763 (BAJ50621.1, 345 aa), CSUB_C1275 (BAJ51126.1, 339 aa)
  D-threo-isocitrate + NADP(+) = 2-oxoglutarate + CO2 + NADPH
- SucD, Succinyl-CoA synthetase, alpha subunit (COG0074; EC 6.2.1.5): CSUB_C0516 (BAJ50377.1, 516 aa), CSUB_C1040 (BAJ50892.1, 291 aa)
  succinate + ATP + CoA = succinyl-CoA + ADP + phosphate
- SucC, Succinyl-CoA synthetase, beta subunit (COG0045; EC 6.2.1.5): CSUB_C1039 (BAJ50891.1, 374 aa)
  succinate + ATP + CoA = succinyl-CoA + ADP + phosphate
- SdhA, Succinate dehydrogenase, flavoprotein subunit (COG1053; EC 1.3.5.1): CSUB_C0764 (BAJ50622.1, 571 aa), CSUB_C1174 (BAJ51026.1, 551 aa)
  a quinone + succinate = fumarate + a quinol
- SdhB/FrdB, Succinate dehydrogenase, Fe-S protein subunit (COG0479; EC 1.3.5.1): CSUB_C0767 (BAJ50625.1, 237 aa)
  a quinone + succinate = fumarate + a quinol
- FumC, Fumarase hydratase, class II (COG0114; EC 4.2.1.2): CSUB_C1614 (BAJ51465.1, 465 aa)
  (S)-malate = fumarate + H2O
- Mdh, Malate dehydrogenase (COG0039; EC 1.1.1.37): CSUB_C1043 (BAJ50895.1, 309 aa)
  (S)-malate + NAD(+) = oxaloacetate + NADH + H(+)
Not found in this genome: AcnB (COG1049), Icd (COG0538), IcdM (COG2838), SucA (COG0567), TtdA (COG1951), FumA (COG1838), AllD (COG2055)

Pathway or system: TCA cycle.
